Organism: Vagococcus silagei. Proteins placed by automatic annotation (unreviewed entries).

Sub-pathway: phenylpyruvate from prephenate
Step 1 of 1: prephenate dehydratase (EC 4.2.1.51). Genes: pheA (ESZ54_04540, A0A4S3B6F7)
  prephenate + H(+) = 3-phenylpyruvate + CO2 + H2O [RHEA:21648]

Pathway: L-phenylalanine biosynthesis (amino-acid biosynthesis) in Vagococcus silagei.
